IMP biosynthesis via salvage pathway in Citrobacter rodentium ICC168

Class: Purine metabolism. Proteins placed by automatic annotation (unreviewed entries).

Sub-pathway: IMP from hypoxanthine
Step 1 of 1: hypoxanthine phosphoribosyltransferase (EC 2.4.2.8). Genes: hpt (ROD_01371, D2THE2)
  IMP + diphosphate = hypoxanthine + 5-phospho-alpha-D-ribose 1-diphosphate [RHEA:17973]
  GMP + diphosphate = guanine + 5-phospho-alpha-D-ribose 1-diphosphate [RHEA:25424]

Sub-pathway: IMP from inosine
Step 1 of 1: inosine kinase (EC 2.7.1.73). Genes: gsk (ROD_05351, D2TLV4)
  guanosine + ATP = GMP + ADP + H(+) [RHEA:27710]
  inosine + ATP = IMP + ADP + H(+) [RHEA:21140]
